UMP biosynthesis via salvage pathway in Neoluteolibacter luteus

Class: Pyrimidine metabolism. Proteins placed by automatic annotation (unreviewed entries).

Sub-pathway: UMP from uracil
Step 1 of 1: uracil phosphoribosyltransferase (EC 2.4.2.9). Genes: upp (HHL09_18965, A0A858RPB5)
  UMP + diphosphate = 5-phospho-alpha-D-ribose 1-diphosphate + uracil [RHEA:13017]
